Carbohydrate-active enzymes of one genome, by CAZy family (locus or protein name [GenBank protein]).
Glycoside Hydrolases (GH) in 46 proteins; GlycosylTransferases (GT) in 47 proteins; Polysaccharide Lyases (PL) in 3 proteins; Carbohydrate Esterases (CE) in 6 proteins; Carbohydrate-Binding Modules (CBM) in 9 proteins

GH1 (2): ACI6SN_04180 [XRA64613.1]; ACI6SN_11155 [XRA63152.1]
GH2 (3): ACI6SN_00640 [XRA63949.1]; ACI6SN_01620 [XRA64139.1]; ACI6SN_10495 [XRA63025.1]
GH3 (3): ACI6SN_04515 [XRA64675.1]; ACI6SN_01285 (fragment) [XRA65275.1]; ACI6SN_04980 [XRA64764.1]
GH4 (1): ACI6SN_01585 [XRA64132.1]
GH5+CBM2 (1): ACI6SN_12000 [XRA63313.1]
GH10 (2): ACI6SN_03905 [XRA64563.1]; ACI6SN_08355 [XRA62619.1]
GH13 (8): ACI6SN_06995 (TreZ) [XRA65143.1]; ACI6SN_02415 [XRA64283.1]; ACI6SN_11805 (TreS) [XRA63276.1]; ACI6SN_13850 [XRA63652.1]; ACI6SN_07000 (TreY) [XRA65144.1]; ACI6SN_08560 (TreS) [XRA62658.1]; ACI6SN_12465 [XRA63396.1]; ACI6SN_06820 [XRA65223.1]
GH15 (2): ACI6SN_03930 [XRA64568.1]; ACI6SN_05145 [XRA64796.1]
GH18 (1): ACI6SN_00415 [XRA63905.1]
GH26 (3): ACI6SN_11175 (OpgC) [XRA63156.1]; ACI6SN_13320 [XRA63555.1]; ACI6SN_13325 [XRA63556.1]
GH28 (1): ACI6SN_14230 [XRA63723.1]
GH32 (4): ACI6SN_02835 [XRA64360.1]; ACI6SN_01820 [XRA64175.1]; ACI6SN_01850 [XRA64180.1]; ACI6SN_01825 [XRA64176.1]
GH35 (1): ACI6SN_13365 [XRA63564.1]
GH36 (1): ACI6SN_01415 [XRA64099.1]
GH38 (2): ACI6SN_01580 [XRA64131.1]; ACI6SN_06110 [XRA64975.1]
GH51 (1): ACI6SN_01360 [XRA64088.1]
GH68 (1): ACI6SN_02840 [XRA64361.1]
GH114 (1): ACI6SN_02070 [XRA64223.1]
GH127 (1): ACI6SN_03720 [XRA64527.1]
GHnc (1): ACI6SN_01520 [XRA64119.1]
GT1 (4): ACI6SN_01805 [XRA64172.1]; ACI6SN_00820 [XRA63984.1]; ACI6SN_01385 [XRA64093.1]; ACI6SN_02200 [XRA64249.1]
GT2 (14): ACI6SN_04865 [XRA64742.1]; ACI6SN_06565 [XRA65062.1]; ACI6SN_06205 [XRA64993.1]; ACI6SN_04880 [XRA64745.1]; ACI6SN_04850 [XRA64739.1]; ACI6SN_08005 [XRA62554.1]; ACI6SN_04870 [XRA64743.1]; ACI6SN_11385 [XRA63196.1]; ACI6SN_10330 [XRA62995.1]; ACI6SN_14200 [XRA63717.1]; ACI6SN_11190 [XRA63159.1]; ACI6SN_04855 [XRA64740.1]; ACI6SN_04925 [XRA64754.1]; ACI6SN_11510 [XRA63219.1]
GT2+GT2 (1): ACI6SN_03890 [XRA64561.1]
GT4 (12): ACI6SN_04805 [XRA64730.1]; ACI6SN_13305 [XRA63552.1]; ACI6SN_03300 [XRA64447.1]; ACI6SN_07980 [XRA62549.1]; ACI6SN_03860 [XRA64555.1]; ACI6SN_03295 [XRA64446.1]; ACI6SN_08580 (GlgA) [XRA62662.1]; ACI6SN_03850 [XRA64553.1]; ACI6SN_08550 [XRA62656.1]; ACI6SN_14665 [XRA63806.1]; ACI6SN_07875 [XRA62529.1]; ACI6SN_02195 [XRA64248.1]
GT9 (2): ACI6SN_13245 [XRA63541.1]; ACI6SN_13335 [XRA63558.1]
GT20 (1): ACI6SN_05210 [XRA64809.1]
GT28 (1): ACI6SN_09300 (MurG) [XRA62796.1]
GT35 (1): ACI6SN_06825 (GlgP) [XRA65110.1]
GT39 (1): ACI6SN_11820 [XRA63279.1]
GT51 (2): ACI6SN_04350 [XRA64645.1]; ACI6SN_04370 [XRA64648.1]
GT94 (1): ACI6SN_03895 [XRA64562.1]
GT119 (2): ACI6SN_09305 (FtsW) [XRA62797.1]; ACI6SN_00105 [XRA63847.1]
GTnc (5): ACI6SN_13300 [XRA63551.1]; ACI6SN_03480 [XRA64480.1]; ACI6SN_02485 [XRA64295.1]; ACI6SN_07995 [XRA62552.1]; ACI6SN_06215 [XRA64995.1]
PL1 (1): ACI6SN_13340 [XRA63559.1]
PLnc (2): ACI6SN_03835 (fragment) [XRA64550.1]; ACI6SN_03830 [XRA64549.1]
CE7 (1): ACI6SN_00840 [XRA63988.1]
CE8 (1): ACI6SN_01225 [XRA64062.1]
CE8+CE8+CE8 (1): ACI6SN_01230 (fragment) [XRA64063.1]
CE9 (1): ACI6SN_10605 (NagA) [XRA63047.1]
CE14 (2): ACI6SN_11120 (McA) [XRA63145.1]; ACI6SN_10825 [XRA63090.1]
CBM2+CBM63 (1): ACI6SN_00730 [XRA63967.1]
CBM22+GH10 (1): ACI6SN_08360 [XRA62620.1]
CBM48+GH13 (4): ACI6SN_06815 (GlgB) [XRA65109.1]; ACI6SN_03555 (GlgX) [XRA64495.1]; ACI6SN_06835 [XRA65112.1]; ACI6SN_07005 (GlgX) [XRA65145.1]
CBM50+CBM50+CBM50+GH184 (1): ACI6SN_09365 [XRA62809.1]

The entry described above is Clavibacter nebraskensis STE-U 9949.